# Solute transport > carrier-mediated transport > MFS superfamily > SP family

Organism: Fragaria vesca
Source: MapMan bin assignment (PLAZA 5.0)

Solute transport > carrier-mediated transport > MFS superfamily > SP family > hexose transporter (SGB/GlcT) (4):
- FvH4_6g31830
- FvH4_6g42430
- FvH4_1g04310
- FvH4_1g25970

Solute transport > carrier-mediated transport > MFS superfamily > SP family > hexose transporter (VGT) (3):
FvH4_3g36930, FvH4_7g33891, FvH4_7g33900

Solute transport > carrier-mediated transport > MFS superfamily > SP family > inositol transporter (INT) (3):
- FvH4_3g00750
- FvH4_3g00760
- FvH4_4g11240

Solute transport > carrier-mediated transport > MFS superfamily > SP family > monosaccharide transporter (AZT) (4):
FvH4_1g10110, FvH4_1g10120, FvH4_2g16850, FvH4_5g25950

Solute transport > carrier-mediated transport > MFS superfamily > SP family > monosaccharide transporter (ERD6) (15):
FvH4_2g24260, FvH4_2g24280, FvH4_2g24290, FvH4_2g39720, FvH4_4g16900, FvH4_6g05021, FvH4_6g05050, FvH4_6g05051, FvH4_6g05060, FvH4_6g05090, FvH4_6g05091, FvH4_6g05092, FvH4_6g05111, FvH4_6g05120, FvH4_6g05130

Solute transport > carrier-mediated transport > MFS superfamily > SP family > monosaccharide transporter (STP) (23):
- FvH4_1g01560
- FvH4_1g05770
- FvH4_2g06240
- FvH4_2g06241
- FvH4_2g06250
- FvH4_2g38270
- FvH4_3g03900
- FvH4_3g36050
- FvH4_3g36070
- FvH4_4g15150
- FvH4_4g15160
- FvH4_4g15170
- FvH4_4g15172
- FvH4_4g15180
- FvH4_4g15220
- FvH4_4g15221
- FvH4_5g01480
- FvH4_5g33980
- FvH4_5g37380
- FvH4_5g37390
- FvH4_6g00780
- FvH4_7g27100
- FvH4_7g27120

Solute transport > carrier-mediated transport > MFS superfamily > SP family > polyol/monosaccharide transporter (PLT) (7):
- FvH4_1g04750
- FvH4_1g04760
- FvH4_1g13630
- FvH4_2g08400
- FvH4_2g08430
- FvH4_3g04750
- FvH4_5g27230

Identifier: 24.2.2.1
Parent bin: Solute transport > carrier-mediated transport > MFS superfamily
Child terms with annotated genes: Solute transport > carrier-mediated transport > MFS superfamily > SP family > hexose transporter (SGB/GlcT) (4); Solute transport > carrier-mediated transport > MFS superfamily > SP family > hexose transporter (VGT) (3); Solute transport > carrier-mediated transport > MFS superfamily > SP family > inositol transporter (INT) (3); Solute transport > carrier-mediated transport > MFS superfamily > SP family > monosaccharide transporter (AZT) (4); Solute transport > carrier-mediated transport > MFS superfamily > SP family > monosaccharide transporter (ERD6) (15); Solute transport > carrier-mediated transport > MFS superfamily > SP family > monosaccharide transporter (STP) (23); Solute transport > carrier-mediated transport > MFS superfamily > SP family > polyol/monosaccharide transporter (PLT) (7)
